Organism: Mycobacterium shottsii. Proteins placed by automatic annotation (unreviewed entries).

Sub-pathway: L-glutamate from L-proline
Step 1 of 2: proline dehydrogenase (EC 1.5.5.2). Genes: MSHO_15070 (A0A7I7L9I9)
  L-proline + a quinone = (S)-1-pyrroline-5-carboxylate + a quinol + H(+) [RHEA:23784]
Step 2 of 2: L-glutamate gamma-semialdehyde dehydrogenase (EC 1.2.1.88). Genes: rocA (MSHO_15060, A0A7I7L7W4)
  L-glutamate 5-semialdehyde + NAD(+) + H2O = L-glutamate + NADH + 2 H(+) [RHEA:30235]

Pathway: L-proline degradation into L-glutamate (amino-acid degradation) in Mycobacterium shottsii.
